Clusters of the STRING functional association network
Organism: Trifolium pratense
Each line gives the genes, then the name.

L195_g053645, L195_g028030, L195_g046567, L195_g015915, L195_g008563 -> Fatty acid elongation, and Fatty acid elongase complex
L195_g059914, L195_g060875, L195_g029667, L195_g029675, L195_g032529, L195_g032552, L195_g036162, L195_g036373, L195_g043098, L195_g045685, L195_g023342 -> Very-long-chain 3-ketoacyl-CoA synthase
L195_g059914, L195_g029667, L195_g032529, L195_g032552, L195_g036162, L195_g043098 -> FAE1/Type III polyketide synthase-like protein
L195_g060875, L195_g029675, L195_g036373, L195_g045685, L195_g023342 -> Very-long-chain 3-ketoacyl-CoA synthase activity
L195_g048584, L195_g059497, L195_g051745, L195_g061036, L195_g054427, L195_g026950, L195_g027835, L195_g028216, L195_g028819, L195_g030102, L195_g040333, L195_g040645, L195_g045853, L195_g045728, L195_g046963, L195_g015558, L195_g016167, L195_g016282, L195_g021732, L195_g022956, L195_g023338, L195_g024150, L195_g025771, L195_g026281, L195_g026578, L195_g000215, L195_g000894, L195_g001175, L195_g001643, L195_g001663, L195_g001967, L195_g002169, L195_g003440, L195_g004722, L195_g004739, L195_g004839, L195_g005378, L195_g005513, L195_g006352, L195_g007494, L195_g008420, L195_g009030, L195_g011376, L195_g011882, L195_g012498, L195_g013359, L195_g014477 -> Mixed, incl. Pseudouridine synthase, catalytic domain superfamily, and Endoplasmic reticulum vesicle transporter
L195_g049386, L195_g029801, L195_g034043, L195_g036477, L195_g042438, L195_g024577, L195_g016356, L195_g021176, L195_g021526, L195_g022356, L195_g022436, L195_g024869, L195_g026235, L195_g002841, L195_g006684, L195_g009904, L195_g013843 -> Mixed, incl. Xylan degradation, and SOSS complex
L195_g049386, L195_g034043, L195_g042438, L195_g016356, L195_g021176, L195_g024869, L195_g002841, L195_g006684, L195_g009904, L195_g013843 -> Mixed, incl. Carbohydrate binding domain, and Alkaline ceramidase
L195_g034043, L195_g042438, L195_g016356, L195_g021176, L195_g006684 -> Mixed, incl. Alkaline ceramidase, and DNA repair metallo-beta-lactamase
L195_g029801, L195_g036477, L195_g024577, L195_g021526, L195_g022356, L195_g022436, L195_g026235 -> SOSS complex, and Xylan degradation
L195_g048584, L195_g059497, L195_g051745, L195_g061036, L195_g054427, L195_g027835, L195_g028216, L195_g028819, L195_g040333, L195_g045853, L195_g045728, L195_g046963, L195_g015558, L195_g016167, L195_g016282, L195_g021732, L195_g022956, L195_g023338, L195_g024150, L195_g025771, L195_g026281, L195_g026578, L195_g000215, L195_g000894, L195_g001175, L195_g001643, L195_g001663, L195_g001967, L195_g002169, L195_g003440, L195_g004722, L195_g004739, L195_g005378, L195_g005513, L195_g006352, L195_g007494, L195_g008420, L195_g009030, L195_g011376, L195_g011882, L195_g012498, L195_g014477 -> Mixed, incl. Pseudouridine synthase, catalytic domain superfamily, and Endoplasmic reticulum vesicle transporter
L195_g027720, L195_g029109, L195_g029757, L195_g030384, L195_g038616, L195_g047819, L195_g019206, L195_g023976, L195_g005606, L195_g007047, L195_g013334 -> Response to arsenic-containing substance, and Beta-ketoacyl-[acyl-carrier-protein] synthase III, C-terminal
L195_g027720, L195_g029757, L195_g019206, L195_g023976, L195_g005606, L195_g013334 -> Beta-ketoacyl-[acyl-carrier-protein] synthase III, C-terminal, and Response to arsenic-containing substance
L195_g048584, L195_g059497, L195_g040333, L195_g045853, L195_g046963, L195_g015558, L195_g016167, L195_g016282, L195_g021732, L195_g022956, L195_g023338, L195_g025771, L195_g026578, L195_g000215, L195_g001643, L195_g001967, L195_g007494, L195_g011376, L195_g011882, L195_g012498, L195_g014477 -> Mixed, incl. Alpha/beta knot methyltransferases, and Enzyme-directed rRNA pseudouridine synthesis
L195_g028107, L195_g038766, L195_g041356, L195_g025765, L195_g008381 -> Mixed, incl. Inorganic H+ pyrophosphatase, and Multidrug and toxic compound extrusion family, eukaryotic
L195_g059497, L195_g045853, L195_g046963, L195_g015558, L195_g016167, L195_g022956, L195_g025771, L195_g026578, L195_g000215, L195_g001643, L195_g001967, L195_g007494, L195_g011376, L195_g011882, L195_g012498, L195_g014477 -> Mixed, incl. Alpha/beta knot methyltransferases, and Enzyme-directed rRNA pseudouridine synthesis
L195_g048445, L195_g053238, L195_g054084, L195_g054966, L195_g027121, L195_g027228, L195_g028020, L195_g015448, L195_g028511, L195_g029423, L195_g033841, L195_g036248, L195_g037922, L195_g041052, L195_g043050, L195_g047477, L195_g015732, L195_g016700, L195_g016896, L195_g018909, L195_g019669, L195_g020431, L195_g026916, L195_g000212, L195_g000668, L195_g000656, L195_g001714, L195_g002095, L195_g002695, L195_g003273, L195_g003398, L195_g003510, L195_g003778, L195_g003919, L195_g004093, L195_g004095, L195_g004819, L195_g004925, L195_g004983, L195_g005307, L195_g005718, L195_g006469, L195_g007964, L195_g008775, L195_g009876, L195_g010106, L195_g010536, L195_g010652, L195_g010747, L195_g010865, L195_g010829, L195_g012045, L195_g013228, L195_g013508, L195_g014893 -> Starch biosynthetic process, and Alpha-amylase activity
L195_g053238, L195_g054084, L195_g054966, L195_g027228, L195_g028020, L195_g015448, L195_g028511, L195_g033841, L195_g036248, L195_g037922, L195_g047477, L195_g015732, L195_g016700, L195_g016896, L195_g018909, L195_g019669, L195_g020431, L195_g026916, L195_g000212, L195_g002095, L195_g003273, L195_g003398, L195_g003510, L195_g003778, L195_g003919, L195_g004093, L195_g004095, L195_g004819, L195_g004925, L195_g004983, L195_g005307, L195_g005718, L195_g006469, L195_g007964, L195_g010106, L195_g010536, L195_g010652, L195_g010747, L195_g010865, L195_g012045, L195_g013508, L195_g014893 -> Mixed, incl. Amyloplast, and Alpha-amylase activity
L195_g053238, L195_g054084, L195_g054966, L195_g027228, L195_g036248, L195_g037922, L195_g047477, L195_g015732, L195_g016700, L195_g016896, L195_g018909, L195_g019669, L195_g020431, L195_g026916, L195_g002095, L195_g003273, L195_g003398, L195_g003510, L195_g003778, L195_g003919, L195_g004093, L195_g004095, L195_g004819, L195_g004925, L195_g004983, L195_g005307, L195_g010106, L195_g010536, L195_g010652, L195_g010747, L195_g010865, L195_g013508, L195_g014893 -> Glycogen synthesis, and Alpha-amylase activity
L195_g053238, L195_g054084, L195_g054966, L195_g027228, L195_g037922, L195_g015732, L195_g016700, L195_g016896, L195_g020431, L195_g026916, L195_g002095, L195_g003273, L195_g003398, L195_g003510, L195_g003778, L195_g003919, L195_g004093, L195_g004095, L195_g004819, L195_g004925, L195_g004983, L195_g005307, L195_g010106, L195_g010536, L195_g010652, L195_g010747, L195_g010865, L195_g014893 -> Glycogen synthesis, and Alpha-amylase activity
L195_g054084, L195_g054966, L195_g027228, L195_g037922, L195_g016896, L195_g026916, L195_g002095, L195_g003273, L195_g003510, L195_g003778, L195_g003919, L195_g004093, L195_g004095, L195_g004925, L195_g004983, L195_g005307, L195_g010106, L195_g010652, L195_g010747, L195_g014893 -> Glycogen synthesis, and Carbohydrate phosphorylase
L195_g054084, L195_g054966, L195_g016896, L195_g003919, L195_g004925, L195_g010106, L195_g010747 -> Mixed, incl. Amylopectin metabolic process, and Phosphorylase pyridoxal-phosphate attachment site
L195_g059497, L195_g045853, L195_g046963, L195_g015558, L195_g022956, L195_g025771, L195_g026578, L195_g001643, L195_g001967, L195_g011882 -> Mixed, incl. Pseudouridine synthase, catalytic domain superfamily, and Circularly permuted (CP)-type guanine nucleotide-binding (G) domain
L195_g037922, L195_g026916, L195_g002095, L195_g003273, L195_g003510, L195_g003778, L195_g004093, L195_g004983, L195_g010652, L195_g014893 -> Mixed, incl. Alpha-D-phosphohexomutase, C-terminal, and 4-alpha-glucanotransferase
L195_g002095, L195_g003273, L195_g003510, L195_g010652, L195_g014893 -> Alpha-D-phosphohexomutase, C-terminal, and Carbohydrate phosphorylase
L195_g059497, L195_g046963, L195_g025771, L195_g001643, L195_g011882 -> Pseudouridine synthase, catalytic domain superfamily, and Mitochondrial translation
L195_g015732, L195_g020431, L195_g003398, L195_g004819, L195_g010865 -> Starch synthase activity, and Glycoside hydrolase, family 13, N-terminal
L195_g036248, L195_g047477, L195_g018909, L195_g019669, L195_g013508 -> 1,4-alpha-glucan branching enzyme activity, and Phosphoglucomutase
L195_g028020, L195_g000212, L195_g006469, L195_g007964, L195_g012045 -> Starch biosynthesis
L195_g048445, L195_g027121, L195_g029423, L195_g041052, L195_g043050, L195_g000668, L195_g000656, L195_g001714, L195_g002695, L195_g008775, L195_g009876, L195_g010829, L195_g013228 -> Glucose-1-phosphate adenylyltransferase, and Sucrose synthase
L195_g048445, L195_g027121, L195_g041052, L195_g000656, L195_g008775, L195_g009876, L195_g013228 -> Mixed, incl. Glucose-1-phosphate adenylyltransferase, and Sucrose-phosphate synthase, C-terminal
L195_g029423, L195_g000668, L195_g001714, L195_g002695, L195_g010829 -> ADP-glucose pyrophosphorylase, conserved site, and Sucrose synthase
L195_g027390, L195_g041788, L195_g025634, L195_g002753, L195_g010600 -> Mixed, incl. Ornithine/putrescine carbamoyltransferase, and Bifunctional uridylyltransferase/uridylyl-removing enzyme
L195_g053794, L195_g053805, L195_g027242, L195_g038763, L195_g044938, L195_g024877, L195_g026738, L195_g001890, L195_g002750, L195_g003738, L195_g010797 -> Mixed, incl. Pullulanase activity, and Citrulline metabolic process
L195_g053794, L195_g027242, L195_g038763, L195_g002750, L195_g010797 -> Pullulanase activity, and Ornithine/putrescine carbamoyltransferase
L195_g053805, L195_g044938, L195_g026738, L195_g001890, L195_g003738 -> Mixed, incl. Citrulline metabolic process, and Bifunctional uridylyltransferase/uridylyl-removing enzyme
L195_g048069, L195_g058273, L195_g052136, L195_g052748, L195_g027107, L195_g027742, L195_g038620, L195_g044511, L195_g044987, L195_g045057, L195_g016739, L195_g016884, L195_g022272, L195_g022398, L195_g025088, L195_g025325, L195_g005118, L195_g006790 -> Sucrose synthase activity, and Sucrose-phosphate phosphatase activity
L195_g058273, L195_g052136, L195_g052748, L195_g027107, L195_g027742, L195_g038620, L195_g045057, L195_g016884, L195_g022272, L195_g022398, L195_g025088, L195_g025325 -> Sucrose-phosphate phosphatase activity, and Sucrose synthase, plant/cyanobacteria
L195_g027107, L195_g045057, L195_g016884, L195_g022272, L195_g022398 -> Sucrose-phosphatase, C-terminal, and Sucrose-phosphate synthase, plant
L195_g058273, L195_g052136, L195_g027742, L195_g038620, L195_g025088 -> Mixed, incl. Sucrose-phosphate phosphatase activity, and Galactose mutarotase-like
L195_g048069, L195_g044511, L195_g044987, L195_g016739, L195_g005118, L195_g006790 -> Sucrose synthase activity, and Plant galacturonosyltransferase GAUT
